Organism: Eragrostis tef
Source: PlantRegMap (part 2 of 3)
Method: promoter scan with the factor's binding motif, no further support

Genes with the motif in their promoter, continued:
maker-scaffold2404-augustus-gene-0.33, maker-scaffold2415-snap-gene-0.38, maker-scaffold2417-augustus-gene-0.23, maker-scaffold2422-augustus-gene-0.26, maker-scaffold2426-augustus-gene-1.32, maker-scaffold2428-augustus-gene-1.26, maker-scaffold2428-augustus-gene-1.32, maker-scaffold2436-augustus-gene-0.24, maker-scaffold2437-snap-gene-0.22, maker-scaffold244-augustus-gene-0.53, maker-scaffold2443-snap-gene-3.60, maker-scaffold2464-augustus-gene-0.33, maker-scaffold2466-snap-gene-1.49, maker-scaffold2497-augustus-gene-0.51, maker-scaffold2498-augustus-gene-0.40, maker-scaffold2499-snap-gene-0.16, maker-scaffold2500-snap-gene-2.22, maker-scaffold2504-snap-gene-0.39, maker-scaffold2509-augustus-gene-0.34, maker-scaffold2522-augustus-gene-0.26, maker-scaffold2528-augustus-gene-0.24, maker-scaffold2528-snap-gene-1.51, maker-scaffold2532-augustus-gene-0.31, maker-scaffold2533-snap-gene-1.48, maker-scaffold2540-augustus-gene-0.36,
maker-scaffold2540-snap-gene-0.46, maker-scaffold2550-snap-gene-0.45, maker-scaffold2558-snap-gene-0.23, maker-scaffold2559-augustus-gene-1.36, maker-scaffold2560-snap-gene-0.7, maker-scaffold2563-augustus-gene-1.16, maker-scaffold2565-snap-gene-0.44, maker-scaffold2572-augustus-gene-1.28, maker-scaffold2574-snap-gene-0.14, maker-scaffold2578-snap-gene-1.32, maker-scaffold2595-snap-gene-0.27, maker-scaffold2596-augustus-gene-0.30, maker-scaffold2597-snap-gene-0.15, maker-scaffold26-snap-gene-0.23, maker-scaffold2600-snap-gene-2.39, maker-scaffold2606-augustus-gene-1.21, maker-scaffold2606-snap-gene-0.35, maker-scaffold2616-snap-gene-3.32, maker-scaffold2617-augustus-gene-0.41, maker-scaffold2626-snap-gene-0.61, maker-scaffold2628-snap-gene-2.25, maker-scaffold2633-snap-gene-0.17, maker-scaffold2638-augustus-gene-1.41, maker-scaffold2638-snap-gene-2.33, maker-scaffold2640-augustus-gene-0.40,
maker-scaffold265-augustus-gene-0.7, maker-scaffold2654-snap-gene-0.43, maker-scaffold2660-augustus-gene-1.31, maker-scaffold2660-augustus-gene-2.11, maker-scaffold2670-snap-gene-1.29, maker-scaffold2675-snap-gene-0.43, maker-scaffold2682-snap-gene-0.27, maker-scaffold269-augustus-gene-0.35, maker-scaffold2694-augustus-gene-0.27, maker-scaffold2698-augustus-gene-0.36, maker-scaffold2698-augustus-gene-1.10, maker-scaffold2698-augustus-gene-1.11, maker-scaffold2703-augustus-gene-1.47, maker-scaffold271-augustus-gene-3.37, maker-scaffold2710-augustus-gene-0.42, maker-scaffold2717-augustus-gene-1.23, maker-scaffold2724-augustus-gene-0.42, maker-scaffold2727-augustus-gene-0.32, maker-scaffold2727-augustus-gene-0.33, maker-scaffold2732-snap-gene-0.33, maker-scaffold2735-augustus-gene-0.28, maker-scaffold2737-snap-gene-2.16, maker-scaffold2760-snap-gene-1.47, maker-scaffold2777-snap-gene-0.45, maker-scaffold2777-snap-gene-1.51,
maker-scaffold2779-augustus-gene-1.54, maker-scaffold2782-augustus-gene-2.28, maker-scaffold2790-augustus-gene-0.40, maker-scaffold280-snap-gene-1.34, maker-scaffold2807-snap-gene-0.47, maker-scaffold281-snap-gene-0.31, maker-scaffold2812-snap-gene-0.23, maker-scaffold2814-augustus-gene-0.25, maker-scaffold2814-snap-gene-0.38, maker-scaffold2814-snap-gene-1.36, maker-scaffold2815-snap-gene-0.33, maker-scaffold2822-snap-gene-0.42, maker-scaffold2830-augustus-gene-0.5, maker-scaffold2834-augustus-gene-0.23, maker-scaffold2834-snap-gene-1.30, maker-scaffold2840-augustus-gene-1.42, maker-scaffold2840-snap-gene-1.49, maker-scaffold2847-augustus-gene-1.34, maker-scaffold2848-augustus-gene-0.26, maker-scaffold2850-augustus-gene-0.30, maker-scaffold286-augustus-gene-0.34, maker-scaffold2865-augustus-gene-1.38, maker-scaffold2865-augustus-gene-1.42, maker-scaffold2867-augustus-gene-0.10, maker-scaffold2868-snap-gene-1.50,
maker-scaffold2868-snap-gene-1.56, maker-scaffold287-augustus-gene-0.42, maker-scaffold2871-augustus-gene-0.28, maker-scaffold2871-snap-gene-0.43, maker-scaffold2880-snap-gene-0.36, maker-scaffold2893-augustus-gene-0.32, maker-scaffold2893-augustus-gene-0.33, maker-scaffold2895-snap-gene-0.29, maker-scaffold2897-augustus-gene-0.24, maker-scaffold2897-snap-gene-0.27, maker-scaffold2900-augustus-gene-0.39, maker-scaffold2900-snap-gene-0.42, maker-scaffold2901-snap-gene-0.36, maker-scaffold2904-augustus-gene-0.45, maker-scaffold2905-augustus-gene-0.32, maker-scaffold2905-augustus-gene-1.37, maker-scaffold2910-augustus-gene-2.37, maker-scaffold2910-snap-gene-2.42, maker-scaffold2910-snap-gene-2.48, maker-scaffold2912-snap-gene-0.30, maker-scaffold2913-snap-gene-1.39, maker-scaffold2914-augustus-gene-0.27, maker-scaffold2914-augustus-gene-1.53, maker-scaffold2914-snap-gene-2.34, maker-scaffold2922-augustus-gene-2.44,
maker-scaffold2923-augustus-gene-0.23, maker-scaffold2923-snap-gene-0.35, maker-scaffold2923-snap-gene-1.47, maker-scaffold2933-augustus-gene-0.32, maker-scaffold2936-augustus-gene-1.36, maker-scaffold2936-augustus-gene-1.38, maker-scaffold2958-augustus-gene-0.20, maker-scaffold2958-snap-gene-2.41, maker-scaffold2968-augustus-gene-0.28, maker-scaffold297-snap-gene-1.45, maker-scaffold2972-augustus-gene-0.22, maker-scaffold2985-augustus-gene-0.16, maker-scaffold2987-augustus-gene-0.32, maker-scaffold2987-snap-gene-0.43, maker-scaffold2991-augustus-gene-0.30, maker-scaffold2994-augustus-gene-0.35, maker-scaffold3001-snap-gene-0.25, maker-scaffold3009-augustus-gene-0.29, maker-scaffold3010-augustus-gene-0.23, maker-scaffold3028-augustus-gene-1.15, maker-scaffold3028-snap-gene-1.21, maker-scaffold304-augustus-gene-1.34, maker-scaffold3047-snap-gene-0.45, maker-scaffold3050-snap-gene-0.30, maker-scaffold3052-augustus-gene-0.18,
maker-scaffold3061-snap-gene-0.43, maker-scaffold3063-augustus-gene-0.52, maker-scaffold3063-snap-gene-0.61, maker-scaffold3065-snap-gene-0.24, maker-scaffold3067-snap-gene-0.32, maker-scaffold3081-snap-gene-0.31, maker-scaffold3083-augustus-gene-0.25, maker-scaffold3087-snap-gene-1.28, maker-scaffold3092-snap-gene-0.43, maker-scaffold3092-snap-gene-0.45, maker-scaffold3096-augustus-gene-1.54, maker-scaffold3102-augustus-gene-1.30, maker-scaffold3111-snap-gene-0.12, maker-scaffold3115-snap-gene-0.24, maker-scaffold3116-augustus-gene-2.32, maker-scaffold3116-snap-gene-1.58, maker-scaffold3134-snap-gene-0.35, maker-scaffold314-snap-gene-0.34, maker-scaffold3141-augustus-gene-1.17, maker-scaffold3143-augustus-gene-0.26, maker-scaffold3146-augustus-gene-1.18, maker-scaffold315-augustus-gene-0.33, maker-scaffold315-augustus-gene-1.38, maker-scaffold315-augustus-gene-1.43, maker-scaffold3152-augustus-gene-0.24,
maker-scaffold3167-augustus-gene-0.42, maker-scaffold3167-snap-gene-0.48, maker-scaffold3173-snap-gene-0.40, maker-scaffold3173-snap-gene-0.44, maker-scaffold3174-augustus-gene-1.19, maker-scaffold3203-augustus-gene-1.44, maker-scaffold3207-augustus-gene-0.21, maker-scaffold3207-snap-gene-0.30, maker-scaffold3209-augustus-gene-0.29, maker-scaffold3210-augustus-gene-0.33, maker-scaffold3210-augustus-gene-1.28, maker-scaffold3211-augustus-gene-0.30, maker-scaffold3230-snap-gene-1.13, maker-scaffold3234-snap-gene-0.59, maker-scaffold3244-augustus-gene-1.33, maker-scaffold3244-snap-gene-0.40, maker-scaffold3247-augustus-gene-1.43, maker-scaffold3247-snap-gene-0.39, maker-scaffold3247-snap-gene-1.50, maker-scaffold3250-snap-gene-0.40, maker-scaffold3258-snap-gene-1.28, maker-scaffold3261-snap-gene-0.13, maker-scaffold3270-snap-gene-0.44, maker-scaffold3272-augustus-gene-1.31, maker-scaffold3279-snap-gene-0.31,
maker-scaffold3286-augustus-gene-0.35, maker-scaffold3287-augustus-gene-0.31, maker-scaffold3288-augustus-gene-0.35, maker-scaffold3288-snap-gene-0.44, maker-scaffold3294-augustus-gene-0.29, maker-scaffold3294-snap-gene-0.36, maker-scaffold3306-augustus-gene-1.41, maker-scaffold3316-snap-gene-0.40, maker-scaffold3316-snap-gene-0.41, maker-scaffold3322-augustus-gene-0.38, maker-scaffold3323-augustus-gene-0.38, maker-scaffold3328-snap-gene-0.32, maker-scaffold3333-snap-gene-2.21, maker-scaffold3334-snap-gene-1.42, maker-scaffold3337-augustus-gene-0.35, maker-scaffold3338-augustus-gene-1.23, maker-scaffold334-snap-gene-0.34, maker-scaffold3350-augustus-gene-0.32, maker-scaffold3353-augustus-gene-0.26, maker-scaffold3356-snap-gene-0.34, maker-scaffold3360-snap-gene-0.26, maker-scaffold3373-snap-gene-0.55, maker-scaffold3380-augustus-gene-0.29, maker-scaffold3402-snap-gene-0.29, maker-scaffold3412-augustus-gene-2.35,
maker-scaffold3412-snap-gene-0.33, maker-scaffold3412-snap-gene-3.39, maker-scaffold3412-snap-gene-3.41, maker-scaffold3419-augustus-gene-1.24, maker-scaffold3429-snap-gene-0.39, maker-scaffold3430-augustus-gene-0.32, maker-scaffold3430-augustus-gene-0.34, maker-scaffold3430-augustus-gene-0.35, maker-scaffold3430-snap-gene-0.43, maker-scaffold3437-augustus-gene-0.20, maker-scaffold346-augustus-gene-3.28, maker-scaffold3460-augustus-gene-0.36, maker-scaffold3460-snap-gene-1.31, maker-scaffold3462-augustus-gene-0.26, maker-scaffold3472-augustus-gene-0.23, maker-scaffold3482-augustus-gene-0.35, maker-scaffold3483-augustus-gene-0.27, maker-scaffold3483-augustus-gene-0.31, maker-scaffold3490-snap-gene-0.31, maker-scaffold3495-snap-gene-0.47, maker-scaffold3496-snap-gene-0.49, maker-scaffold3511-snap-gene-0.38, maker-scaffold3512-snap-gene-0.36, maker-scaffold3513-snap-gene-0.25, maker-scaffold3515-augustus-gene-0.25,
maker-scaffold352-snap-gene-0.33, maker-scaffold3522-augustus-gene-1.60, maker-scaffold3524-snap-gene-0.24, maker-scaffold3531-augustus-gene-0.26, maker-scaffold354-augustus-gene-0.30, maker-scaffold354-augustus-gene-0.31, maker-scaffold354-augustus-gene-0.33, maker-scaffold3544-snap-gene-0.25, maker-scaffold3548-augustus-gene-1.51, maker-scaffold3548-augustus-gene-1.53, maker-scaffold355-snap-gene-1.19, maker-scaffold3560-augustus-gene-1.27, maker-scaffold3560-augustus-gene-1.33, maker-scaffold3560-augustus-gene-2.31, maker-scaffold3564-augustus-gene-0.30, maker-scaffold3565-snap-gene-0.55, maker-scaffold3569-snap-gene-0.41, maker-scaffold357-snap-gene-0.45, maker-scaffold357-snap-gene-1.35, maker-scaffold3571-snap-gene-0.28, maker-scaffold3571-snap-gene-1.39, maker-scaffold3579-snap-gene-1.30, maker-scaffold3580-snap-gene-0.24, maker-scaffold3585-augustus-gene-0.20, maker-scaffold3591-snap-gene-1.46,
maker-scaffold3595-augustus-gene-0.26, maker-scaffold3599-snap-gene-0.14, maker-scaffold360-snap-gene-1.44, maker-scaffold3602-snap-gene-0.38, maker-scaffold3605-augustus-gene-1.34, maker-scaffold3605-snap-gene-1.43, maker-scaffold3612-augustus-gene-0.16, maker-scaffold3614-augustus-gene-0.19, maker-scaffold362-augustus-gene-0.28, maker-scaffold3624-snap-gene-0.49, maker-scaffold3628-augustus-gene-0.37, maker-scaffold3628-snap-gene-1.36, maker-scaffold364-augustus-gene-3.35, maker-scaffold364-snap-gene-2.51, maker-scaffold3640-augustus-gene-0.5, maker-scaffold3643-augustus-gene-1.9, maker-scaffold3648-augustus-gene-1.30, maker-scaffold3651-snap-gene-1.13, maker-scaffold3652-augustus-gene-0.38, maker-scaffold3652-snap-gene-0.43, maker-scaffold366-augustus-gene-1.42, maker-scaffold3668-augustus-gene-0.24, maker-scaffold3668-augustus-gene-0.25, maker-scaffold3670-snap-gene-0.25, maker-scaffold3672-snap-gene-0.33,
maker-scaffold3674-augustus-gene-0.36, maker-scaffold3674-augustus-gene-1.31, maker-scaffold3682-augustus-gene-1.32, maker-scaffold3682-snap-gene-0.30, maker-scaffold3685-augustus-gene-0.32, maker-scaffold3685-augustus-gene-1.48, maker-scaffold3685-augustus-gene-1.50, maker-scaffold3685-snap-gene-0.38, maker-scaffold3698-augustus-gene-0.20, maker-scaffold370-snap-gene-0.24, maker-scaffold3701-snap-gene-0.50, maker-scaffold3701-snap-gene-0.53, maker-scaffold3703-snap-gene-0.19, maker-scaffold371-augustus-gene-0.37, maker-scaffold372-snap-gene-2.40, maker-scaffold3722-augustus-gene-0.33, maker-scaffold3722-snap-gene-1.41, maker-scaffold3724-augustus-gene-1.29, maker-scaffold3730-augustus-gene-0.42, maker-scaffold3732-snap-gene-0.26, maker-scaffold3738-augustus-gene-0.27, maker-scaffold3754-augustus-gene-0.36, maker-scaffold3761-augustus-gene-0.45, maker-scaffold3761-augustus-gene-0.46, maker-scaffold38-snap-gene-0.28,
maker-scaffold380-snap-gene-1.35, maker-scaffold380-snap-gene-2.52, maker-scaffold3802-augustus-gene-0.13, maker-scaffold3805-snap-gene-0.34, maker-scaffold3807-snap-gene-0.40, maker-scaffold3816-augustus-gene-1.13, maker-scaffold3820-augustus-gene-0.49, maker-scaffold3825-snap-gene-0.14, maker-scaffold3829-augustus-gene-1.54, maker-scaffold3829-snap-gene-0.54, maker-scaffold3838-augustus-gene-1.28, maker-scaffold3838-augustus-gene-1.29, maker-scaffold3851-augustus-gene-1.50, maker-scaffold3851-snap-gene-1.62, maker-scaffold3856-augustus-gene-1.7, maker-scaffold3868-augustus-gene-0.28, maker-scaffold387-augustus-gene-1.20, maker-scaffold387-snap-gene-0.46, maker-scaffold3870-augustus-gene-0.13, maker-scaffold3870-augustus-gene-0.14, maker-scaffold3873-augustus-gene-0.18, maker-scaffold3896-snap-gene-0.37, maker-scaffold3897-snap-gene-0.21, maker-scaffold3909-augustus-gene-0.27, maker-scaffold3928-snap-gene-0.23,
maker-scaffold3958-snap-gene-3.36, maker-scaffold396-augustus-gene-0.34, maker-scaffold3990-snap-gene-0.29, maker-scaffold4-snap-gene-1.54, maker-scaffold4005-snap-gene-0.34, maker-scaffold4011-snap-gene-1.53, maker-scaffold4012-snap-gene-0.55, maker-scaffold4012-snap-gene-1.44, maker-scaffold4013-snap-gene-0.39, maker-scaffold4022-snap-gene-0.27, maker-scaffold4027-augustus-gene-0.31, maker-scaffold4037-augustus-gene-3.32, maker-scaffold404-augustus-gene-0.46, maker-scaffold404-augustus-gene-4.33, maker-scaffold404-snap-gene-0.50, maker-scaffold404-snap-gene-2.46, maker-scaffold404-snap-gene-3.37, maker-scaffold4047-snap-gene-0.33, maker-scaffold405-augustus-gene-1.20, maker-scaffold4052-snap-gene-0.29, maker-scaffold4064-snap-gene-1.27, maker-scaffold4071-snap-gene-0.25, maker-scaffold4076-snap-gene-0.42, maker-scaffold4076-snap-gene-0.47, maker-scaffold409-snap-gene-2.59,
maker-scaffold409-snap-gene-2.70, maker-scaffold4102-augustus-gene-1.23, maker-scaffold4103-augustus-gene-0.22, maker-scaffold4103-augustus-gene-2.37, maker-scaffold4113-augustus-gene-1.38, maker-scaffold4117-snap-gene-0.48, maker-scaffold4117-snap-gene-0.52, maker-scaffold4121-snap-gene-0.29, maker-scaffold4122-snap-gene-0.35, maker-scaffold4139-snap-gene-0.33, maker-scaffold4139-snap-gene-0.34, maker-scaffold414-augustus-gene-1.24, maker-scaffold4156-augustus-gene-0.42, maker-scaffold4157-augustus-gene-0.19, maker-scaffold416-augustus-gene-3.25, maker-scaffold416-snap-gene-1.28, maker-scaffold416-snap-gene-3.31, maker-scaffold4163-augustus-gene-0.30, maker-scaffold418-augustus-gene-0.10, maker-scaffold4194-augustus-gene-2.30, maker-scaffold42-augustus-gene-1.8, maker-scaffold4203-snap-gene-1.46, maker-scaffold4205-augustus-gene-0.30, maker-scaffold4208-snap-gene-0.40, maker-scaffold4216-snap-gene-1.38,
maker-scaffold423-augustus-gene-0.38, maker-scaffold4249-augustus-gene-0.29, maker-scaffold426-snap-gene-1.46, maker-scaffold4264-snap-gene-1.37, maker-scaffold4271-augustus-gene-0.21, maker-scaffold4273-augustus-gene-0.19, maker-scaffold4278-augustus-gene-1.49, maker-scaffold4293-augustus-gene-0.27, maker-scaffold4314-snap-gene-3.36, maker-scaffold4316-snap-gene-0.31, maker-scaffold433-augustus-gene-2.61, maker-scaffold433-snap-gene-1.46, maker-scaffold434-snap-gene-1.61, maker-scaffold4342-snap-gene-2.16, maker-scaffold4342-snap-gene-2.17, maker-scaffold4361-snap-gene-0.18, maker-scaffold4382-snap-gene-0.37, maker-scaffold4382-snap-gene-0.38, maker-scaffold4394-augustus-gene-0.26, maker-scaffold4394-snap-gene-0.28, maker-scaffold440-snap-gene-0.28, maker-scaffold4401-augustus-gene-0.11, maker-scaffold4407-augustus-gene-0.18, maker-scaffold4407-snap-gene-0.26, maker-scaffold441-augustus-gene-1.32,
maker-scaffold4414-augustus-gene-0.36, maker-scaffold4418-augustus-gene-0.23, maker-scaffold442-augustus-gene-3.13, maker-scaffold4420-snap-gene-1.28, maker-scaffold4426-augustus-gene-0.21, maker-scaffold4427-snap-gene-0.30, maker-scaffold4431-snap-gene-3.47, maker-scaffold4438-augustus-gene-0.35, maker-scaffold444-snap-gene-1.40, maker-scaffold4441-augustus-gene-1.25, maker-scaffold4443-augustus-gene-1.22, maker-scaffold4443-snap-gene-0.43, maker-scaffold4443-snap-gene-1.29, maker-scaffold4449-snap-gene-0.33, maker-scaffold4459-augustus-gene-0.6, maker-scaffold446-augustus-gene-0.27, maker-scaffold446-augustus-gene-1.14, maker-scaffold446-augustus-gene-1.17, maker-scaffold446-snap-gene-0.38, maker-scaffold446-snap-gene-0.42, maker-scaffold4460-augustus-gene-0.12, maker-scaffold4461-augustus-gene-0.10, maker-scaffold4468-snap-gene-0.30, maker-scaffold447-snap-gene-0.21, maker-scaffold447-snap-gene-0.24,
maker-scaffold4482-augustus-gene-0.16, maker-scaffold449-augustus-gene-2.30, maker-scaffold4508-snap-gene-0.52, maker-scaffold4509-augustus-gene-0.30, maker-scaffold4511-snap-gene-0.10, maker-scaffold4520-augustus-gene-1.28, maker-scaffold4520-snap-gene-1.34, maker-scaffold4537-augustus-gene-0.27, maker-scaffold4537-snap-gene-0.30, maker-scaffold455-augustus-gene-1.10, maker-scaffold4557-snap-gene-1.36, maker-scaffold456-augustus-gene-0.34, maker-scaffold456-augustus-gene-0.39, maker-scaffold456-snap-gene-0.45, maker-scaffold4566-snap-gene-1.36, maker-scaffold4573-snap-gene-1.16, maker-scaffold4578-snap-gene-0.39, maker-scaffold4585-augustus-gene-1.33, maker-scaffold4585-augustus-gene-1.38, maker-scaffold4585-snap-gene-1.46, maker-scaffold4599-snap-gene-1.47, maker-scaffold4603-snap-gene-0.37, maker-scaffold4605-augustus-gene-0.30, maker-scaffold4609-augustus-gene-0.42, maker-scaffold461-snap-gene-3.31,
maker-scaffold462-augustus-gene-3.39, maker-scaffold462-augustus-gene-3.45, maker-scaffold462-snap-gene-3.50, maker-scaffold462-snap-gene-3.55, maker-scaffold4627-snap-gene-0.40, maker-scaffold4640-augustus-gene-1.18, maker-scaffold4643-augustus-gene-0.10, maker-scaffold4644-augustus-gene-1.39, maker-scaffold4644-snap-gene-1.45, maker-scaffold4646-augustus-gene-0.29, maker-scaffold4647-snap-gene-1.43, maker-scaffold465-augustus-gene-0.27, maker-scaffold4655-snap-gene-0.48, maker-scaffold466-augustus-gene-1.31, maker-scaffold4662-augustus-gene-0.22, maker-scaffold4674-augustus-gene-0.39, maker-scaffold4682-augustus-gene-0.34, maker-scaffold4687-augustus-gene-2.45, maker-scaffold4687-snap-gene-0.41, maker-scaffold4689-augustus-gene-0.14, maker-scaffold4723-augustus-gene-1.38, maker-scaffold4723-snap-gene-1.44, maker-scaffold4729-snap-gene-0.24, maker-scaffold473-augustus-gene-1.28, maker-scaffold4737-snap-gene-0.31,
maker-scaffold4739-augustus-gene-0.25, maker-scaffold474-augustus-gene-0.31, maker-scaffold474-augustus-gene-0.34, maker-scaffold4744-augustus-gene-0.19, maker-scaffold4793-snap-gene-0.25, maker-scaffold4798-augustus-gene-0.33, maker-scaffold4798-snap-gene-0.49, maker-scaffold48-augustus-gene-0.25, maker-scaffold48-augustus-gene-0.32, maker-scaffold48-augustus-gene-2.38, maker-scaffold48-snap-gene-3.51, maker-scaffold4802-snap-gene-0.53, maker-scaffold4802-snap-gene-1.32, maker-scaffold481-augustus-gene-1.24, maker-scaffold4814-augustus-gene-0.26, maker-scaffold482-snap-gene-0.41, maker-scaffold4826-snap-gene-0.31, maker-scaffold4853-augustus-gene-0.24, maker-scaffold4857-augustus-gene-0.9, maker-scaffold4860-augustus-gene-0.28, maker-scaffold4860-augustus-gene-0.29, maker-scaffold4860-snap-gene-0.41, maker-scaffold4861-snap-gene-0.14, maker-scaffold4862-augustus-gene-0.6, maker-scaffold4878-augustus-gene-0.10,
maker-scaffold4884-augustus-gene-0.26, maker-scaffold4884-augustus-gene-0.27, maker-scaffold4884-augustus-gene-0.29, maker-scaffold4884-augustus-gene-0.34, maker-scaffold489-augustus-gene-0.34, maker-scaffold489-augustus-gene-1.53, maker-scaffold489-augustus-gene-1.57, maker-scaffold489-snap-gene-2.62, maker-scaffold4893-augustus-gene-0.28, maker-scaffold4895-augustus-gene-1.18, maker-scaffold4897-augustus-gene-0.22, maker-scaffold4919-augustus-gene-0.40, maker-scaffold4924-snap-gene-0.37, maker-scaffold4924-snap-gene-2.17, maker-scaffold493-augustus-gene-2.19, maker-scaffold4930-augustus-gene-0.37, maker-scaffold4931-augustus-gene-1.10, maker-scaffold4937-augustus-gene-0.27, maker-scaffold4944-augustus-gene-1.44, maker-scaffold4944-snap-gene-1.51, maker-scaffold4946-augustus-gene-1.21, maker-scaffold4954-snap-gene-0.5, maker-scaffold4959-augustus-gene-2.37, maker-scaffold4973-augustus-gene-0.16, maker-scaffold498-snap-gene-0.33,
maker-scaffold4987-augustus-gene-1.27, maker-scaffold4987-snap-gene-0.34, maker-scaffold499-augustus-gene-1.25, maker-scaffold500-augustus-gene-0.36, maker-scaffold500-augustus-gene-0.39, maker-scaffold5002-augustus-gene-0.38, maker-scaffold5006-snap-gene-0.23, maker-scaffold5011-augustus-gene-0.8, maker-scaffold5020-augustus-gene-2.31, maker-scaffold5020-snap-gene-1.32, maker-scaffold5027-augustus-gene-0.9, maker-scaffold504-augustus-gene-1.27, maker-scaffold5040-snap-gene-0.34, maker-scaffold5040-snap-gene-0.36, maker-scaffold5041-augustus-gene-1.40, maker-scaffold5041-snap-gene-1.46, maker-scaffold5041-snap-gene-1.56, maker-scaffold5043-snap-gene-0.24, maker-scaffold5060-snap-gene-0.35, maker-scaffold5067-augustus-gene-0.27, maker-scaffold5067-snap-gene-1.16, maker-scaffold5068-augustus-gene-0.25, maker-scaffold5075-snap-gene-0.40, maker-scaffold5080-augustus-gene-0.28, maker-scaffold51-augustus-gene-0.50,
maker-scaffold51-snap-gene-2.34, maker-scaffold515-snap-gene-0.36, maker-scaffold5153-augustus-gene-0.47, maker-scaffold5161-snap-gene-0.20, maker-scaffold5162-augustus-gene-0.8, maker-scaffold5167-augustus-gene-0.22, maker-scaffold5178-snap-gene-0.8, maker-scaffold5193-snap-gene-0.44, maker-scaffold5195-augustus-gene-0.13, maker-scaffold52-augustus-gene-0.26, maker-scaffold5202-augustus-gene-0.40, maker-scaffold5204-snap-gene-0.30, maker-scaffold521-augustus-gene-0.19, maker-scaffold521-augustus-gene-0.22, maker-scaffold521-snap-gene-1.33, maker-scaffold521-snap-gene-1.34, maker-scaffold5214-snap-gene-0.46, maker-scaffold5237-augustus-gene-0.22, maker-scaffold5242-snap-gene-0.31, maker-scaffold5246-augustus-gene-0.32, maker-scaffold525-augustus-gene-1.29, maker-scaffold525-augustus-gene-2.25, maker-scaffold526-augustus-gene-1.38, maker-scaffold5279-snap-gene-0.1, maker-scaffold5286-augustus-gene-0.51,
maker-scaffold529-snap-gene-1.19, maker-scaffold53-augustus-gene-0.29, maker-scaffold5315-augustus-gene-2.13, maker-scaffold532-snap-gene-0.25, maker-scaffold5321-augustus-gene-0.30, maker-scaffold5329-augustus-gene-0.41, maker-scaffold5335-augustus-gene-0.33, maker-scaffold5339-snap-gene-0.43, maker-scaffold5339-snap-gene-0.44, maker-scaffold5344-snap-gene-0.12, maker-scaffold5345-augustus-gene-1.32, maker-scaffold5350-snap-gene-1.55, maker-scaffold5353-snap-gene-1.28, maker-scaffold5368-augustus-gene-1.30, maker-scaffold5373-augustus-gene-1.30, maker-scaffold5373-snap-gene-1.44, maker-scaffold5383-augustus-gene-0.33, maker-scaffold5394-snap-gene-0.24, maker-scaffold5413-augustus-gene-0.7, maker-scaffold5417-augustus-gene-0.30, maker-scaffold5436-augustus-gene-0.31, maker-scaffold5436-snap-gene-0.36, maker-scaffold5437-snap-gene-0.23, maker-scaffold5445-augustus-gene-0.34, maker-scaffold5458-augustus-gene-2.32,
maker-scaffold5463-augustus-gene-0.20, maker-scaffold5469-snap-gene-0.13, maker-scaffold5477-augustus-gene-0.29, maker-scaffold5477-augustus-gene-0.31, maker-scaffold5482-snap-gene-0.44, maker-scaffold5482-snap-gene-1.62, maker-scaffold5483-augustus-gene-0.24, maker-scaffold5483-snap-gene-0.28, maker-scaffold5492-snap-gene-0.40, maker-scaffold5493-augustus-gene-0.28, maker-scaffold55-augustus-gene-1.36, maker-scaffold5503-augustus-gene-0.14, maker-scaffold5505-snap-gene-0.29, maker-scaffold552-snap-gene-1.40, maker-scaffold5522-snap-gene-0.35, maker-scaffold5524-snap-gene-2.12, maker-scaffold5525-augustus-gene-0.18, maker-scaffold5528-augustus-gene-0.11, maker-scaffold553-augustus-gene-1.36, maker-scaffold553-augustus-gene-3.47, maker-scaffold553-augustus-gene-4.30, maker-scaffold553-augustus-gene-5.25, maker-scaffold553-snap-gene-3.52, maker-scaffold5539-augustus-gene-0.29, maker-scaffold554-augustus-gene-1.25,
maker-scaffold5550-augustus-gene-1.36, maker-scaffold5550-snap-gene-1.42, maker-scaffold5550-snap-gene-1.43, maker-scaffold5551-augustus-gene-0.37, maker-scaffold5557-augustus-gene-0.25, maker-scaffold5558-augustus-gene-0.19, maker-scaffold5565-augustus-gene-1.14, maker-scaffold5567-snap-gene-1.59, maker-scaffold5573-augustus-gene-0.6, maker-scaffold5581-augustus-gene-0.18, maker-scaffold5601-augustus-gene-0.35, maker-scaffold5601-snap-gene-1.37, maker-scaffold561-snap-gene-1.54, maker-scaffold5617-augustus-gene-0.40, maker-scaffold5617-snap-gene-1.58, maker-scaffold562-augustus-gene-1.33, maker-scaffold562-augustus-gene-1.37, maker-scaffold5654-augustus-gene-0.38, maker-scaffold5655-snap-gene-0.42, maker-scaffold5656-augustus-gene-0.11, maker-scaffold5657-snap-gene-0.22, maker-scaffold5658-snap-gene-0.28, maker-scaffold5659-augustus-gene-0.35, maker-scaffold5668-augustus-gene-0.32, maker-scaffold5668-snap-gene-0.35

Regulon: maker-scaffold1931-snap-gene-1.38 targets
